One subsystem of EMBL GEMs Kosmotoga olearia TBF 19 5 1, a genome-scale metabolic model of Kosmotoga olearia TBF 19 5 1: 8 reactions and 13 genes.
The model file names no subsystems; reactions are grouped by the subsystem or pathway that their identifiers have in BiGG, VMH, KEGG or MetaCyc, so a group may be only a fragment of its pathway.

- CoA + S Succinyldihydrolipoamide → Succinyl-CoA + Dihydrolipoamide in the cytosol. Oxoglutarate dehydrogenase (dihydrolipoamide S-succinyltransferase) (EC 2.3.1.61), no gene assigned.
- FADH2 + Fumarate → FAD + Succinate in the cytosol. FRD (EC 1.3.5.1), no gene assigned.
- Fumarate + H2O ⇌ L-Malate in the cytosol. Fumarase (EC 4.2.1.2), encoded by WP_015869411.1 and WP_015869412.1.
- L-Malate + NAD+ ⇌ H+ + NADH + Oxaloacetate in the cytosol. Malate dehydrogenase (EC 1.1.1.37), encoded by WP_015868053.1 or WP_015868283.1 or WP_015868304.1.
- Acetyl-CoA + H2O + Oxaloacetate → Citrate + CoA + H+ in the cytosol. Citrate synthase (EC 2.3.3.3), encoded by WP_015868584.1.
- Citrate ⇌ Isocitrate in the cytosol. Aconitase (EC 4.2.1.3), encoded by WP_015868583.1 and WP_041288941.1.
- Isocitrate + NADP+ ⇌ 2-Oxoglutarate + CO2 + NADPH in the cytosol. Isocitrate dehydrogenase (NADP) (EC 1.1.1.42), encoded by WP_015868581.1.
- 2-Oxoglutarate + CoA + Ferredoxin (oxidized form 4:2) → CO2 + H+ + Succinyl-CoA + Ferredoxin (reduced form 4:2) in the cytosol. Ferredoxin oxidoreductase, encoded by (WP_012744831.1 and WP_012744832.1) or (WP_015869454.1 and WP_015869455.1).

Genes: WP_015868583.1, WP_041288941.1, WP_015868584.1, WP_015869411.1, WP_015869412.1, WP_015868581.1, WP_015868053.1, WP_015868283.1, WP_015868304.1, WP_012744831.1, WP_012744832.1, WP_015869454.1, WP_015869455.1

Subsystem: Citric Acid Cycle